Lipoprotein biosynthesis (signal peptide cleavage) in Enhygromyxa salina

Class: Protein modification. Proteins placed by automatic annotation (unreviewed entries).

Other members. Genes: lspA (ENSA5_46030, A0A2S9XJM0), lspA (ENSA5_46020, A0A2S9XK35)
